CTP biosynthesis via salvage pathway in Photobacterium profundum SS9

Class: Pyrimidine metabolism. Proteins placed by automatic annotation (unreviewed entries).

Sub-pathway: CTP from cytidine
Step 1 of 3: uridine/cytidine kinase (EC 2.7.1.48). Genes: UDK (PBPRA1170, Q6LSZ5)
  uridine + ATP = UMP + ADP + H(+) [RHEA:16825]
  cytidine + ATP = CMP + ADP + H(+) [RHEA:24674]
